A KEGG organism pathway
Organism: Carlito syrichta (Philippine tarsier) (Eukaryotes > Animals > Mammals > Primates)
Derived from the reference map by orthology, which does not show that the pathway is active here.

## Interactions and regulation (reference wiring, genes placed by orthology)
  Endoxifen inhibits ESR1/ESR2.
  Fulvestrant (JAN/USP/INN) inhibits ESR1/ESR2.
  Estradiol-17beta has lost its interaction with ESR1/ESR2.
  ESR1/ESR2 binds NCOA3 group (NCOA3, MED1, CARM1, 103253341 [CARM1]).
  Estradiol-17beta activates GPER1.
  GPER1 activates 103251768 [GNAS]/103255823 [GNAS].
  103251768 [GNAS]/103255823 [GNAS] activates SRC and ADCY2 group (ADCY2, ADCY3, ADCY4, ADCY5, ADCY6, ADCY7, ADCY8, ADCY9).
  SRC activates MMP2/MMP9.
  MMP2/MMP9 activates HBEGF.
  HBEGF activates HBEGF.
  HBEGF activates EGFR.
  EGFR activates SHC1/SHC3/SHC4 and PIK3CD group (PIK3CD, PIK3CA, PIK3CB, PIK3R1, PIK3R3).
  SHC1/SHC3/SHC4 activates GRB2.
  GRB2 activates SOS1/SOS2.
  SOS1/SOS2 activates HRAS/KRAS/NRAS.
  HRAS/KRAS/NRAS activates ARAF/BRAF/RAF1.
  ARAF/BRAF/RAF1 activates MAP2K1/103251709 [MAP2K2] by phosphorylation.
  MAP2K1/103251709 [MAP2K2] activates MAPK1/MAPK3 by phosphorylation.
  MAPK1/MAPK3 activates JUN and FOS by phosphorylation.
  PIK3CD group indirectly activates AKT1/AKT2/103254239 [AKT].
  AKT1/AKT2/103254239 [AKT] indirectly activates MTOR.
  MTOR activates RPS6KB2/RPS6KB1.
  RPS6KB2/RPS6KB1 activates NCOA3 group, ESR1/ESR2 and FOS/JUN/103260226 [SP1] by phosphorylation.
  NCOA3 group binds FOS/JUN/103260226 [SP1].
  ADCY2 group activates 3',5'-Cyclic AMP.
  3',5'-Cyclic AMP activates PRKACB/PRKACA.
  PRKACB/PRKACA inhibits ARAF/BRAF/RAF1 by phosphorylation.
  PRKACB/PRKACA activates ESR1/ESR2, NCOA3 group, FOS/JUN/103260226 [SP1] and RPS6KB2/RPS6KB1 by phosphorylation.
  ESR1/ESR2 binds NCOR1.
  IGF1 activates IGF1R.
  IGF1R activates SHC1/SHC3/SHC4 and PIK3CD group.
  GPER1 binds PTK2 and SRC.
  PTK2 binds SRC.
  PTK2 activates PIK3CD group.
  Tamoxifen (INN) activates GPER1.
  ERBB2 activates SHC1/SHC3/SHC4 and PIK3CD group.
  NCOA3 group binds SRC.
  SRC activates ESR1/ESR2, NCOA3 group and FOS/JUN/103260226 [SP1] by phosphorylation.
  MAPK11 group (MAPK11, MAPK12, MAPK14, MAPK13) activates ESR1/ESR2, NCOA3 group and FOS/JUN/103260226 [SP1] by phosphorylation.
  JAG1/JAG2 activates NOTCH1 group (NOTCH1, NOTCH2, NOTCH3, NOTCH4).
  BCL2 inhibits BAX and BIK.
  MAPK9/MAPK10/MAPK8 activates ESR1/ESR2, NCOA3 group and FOS/JUN/103260226 [SP1] by phosphorylation.
  103250373 [MDM2] inhibits TP53.
  TP53 activates 103259932 [CDKN2A], CDKN2C, CDKN1A and CDKN1B.
  CDKN1A inhibits CDK4.
  CDK4 inhibits RB1.
  RB1 inhibits E2F1/E2F2/E2F3.
  103259932 [CDKN2A] inhibits CDK4.
  CDKN1B inhibits CDK4.
  CDKN2C inhibits CDK4.
  CCND1 activates CDK4.
  DLL4/DLL3/DLL1 activates NOTCH1 group.

## Genes
  PIK3CD (103251553): phosphatidylinositol 4,5-bisphosphate 3-kinase catalytic subunit delta isoform isoform X1 [K00922; EC 2.7.1.153]
  PIK3CA (103266233): phosphatidylinositol 4,5-bisphosphate 3-kinase catalytic subunit alpha isoform [K00922; EC 2.7.1.153]
  PIK3CB (103276054): phosphatidylinositol 4,5-bisphosphate 3-kinase catalytic subunit beta isoform isoform X2 [K00922; EC 2.7.1.153]
  MMP2 (103272469): 72 kDa type IV collagenase [K01398; EC 3.4.24.24]
  MMP9 (103260266): matrix metalloproteinase-9 [K01403; EC 3.4.24.35]
  CDK4 (103264423): cyclin-dependent kinase 4 [K02089; EC 2.7.11.22]
  BAX (103256231): apoptosis regulator BAX isoform X1 [K02159]
  BCL2 (103274703): apoptosis regulator Bcl-2 [K02161]
  NOTCH1 (103250668): neurogenic locus notch homolog protein 1 [K02599]
  PIK3R1 (103262537): phosphatidylinositol 3-kinase regulatory subunit alpha isoform X2 [K02649]
  PIK3R3 (103272136): phosphatidylinositol 3-kinase regulatory subunit gamma isoform X2 [K02649]
  HRAS (103250130): GTPase HRas isoform X1 [K02833]
  SOS1 (103270607): son of sevenless homolog 1 isoform X1 [K03099]
  SOS2 (103276422): son of sevenless homolog 2 isoform X2 [K03099]
  GPER1 (103255740): G-protein coupled estrogen receptor 1 [K04246]
  PRKACB (103253311): cAMP-dependent protein kinase catalytic subunit beta isoform X2 [K04345; EC 2.7.11.11]
  PRKACA (103266092): cAMP-dependent protein kinase catalytic subunit alpha [K04345; EC 2.7.11.11]
  EGFR (103268107): epidermal growth factor receptor [K04361; EC 2.7.10.1]
  GRB2 (103275922): growth factor receptor-bound protein 2 isoform X1 [K04364]
  BRAF (103271179): serine/threonine-protein kinase B-raf [K04365; EC 2.7.11.1]
  RAF1 (103263745): RAF proto-oncogene serine/threonine-protein kinase isoform X3 [K04366; EC 2.7.11.1]
  MAP2K1 (103277453): dual specificity mitogen-activated protein kinase kinase 1 [K04368; EC 2.7.12.2]
  103251709: dual specificity mitogen-activated protein kinase kinase 2 [K04369; EC 2.7.12.2]
  MAPK1 (103265435): mitogen-activated protein kinase 1 isoform X1 [K04371; EC 2.7.11.24]
  MAPK3 (103274188): mitogen-activated protein kinase 3 [K04371; EC 2.7.11.24]
  FOS (103266527): proto-oncogene c-Fos [K04379]
  MAPK9 (103252280): mitogen-activated protein kinase 9 isoform X1 [K04440; EC 2.7.11.24]
  MAPK10 (103255312): mitogen-activated protein kinase 10 isoform X1 [K04440; EC 2.7.11.24]
  MAPK8 (103272968): mitogen-activated protein kinase 8 isoform X5 [K04440; EC 2.7.11.24]
  MAPK11 (103249454): mitogen-activated protein kinase 11 [K04441; EC 2.7.11.24]
  MAPK12 (103249455): mitogen-activated protein kinase 12 [K04441; EC 2.7.11.24]
  MAPK14 (103263391): mitogen-activated protein kinase 14 [K04441; EC 2.7.11.24]
  MAPK13 (103263392): mitogen-activated protein kinase 13 [K04441; EC 2.7.11.24]
  JUN (103274529): transcription factor AP-1 [K04448]
  TP53 (103264637): cellular tumor antigen p53 [K04451]
  103254239: RAC-gamma serine/threonine-protein kinase [K04456; EC 2.7.11.1]
  AKT1 (103257728): LOW QUALITY PROTEIN: RAC-alpha serine/threonine-protein kinase [K04456; EC 2.7.11.1]
  AKT2 (103263958): RAC-beta serine/threonine-protein kinase [K04456; EC 2.7.11.1]
  CCND1 (103252197): G1/S-specific cyclin-D1 [K04503]
  103251768: neuroendocrine secretory protein 55 [K04632]
  103255823: guanine nucleotide-binding protein G(s) subunit alpha isoform X1 [K04632]
  NCOR1 (103264905): nuclear receptor corepressor 1 isoform X1 [K04650]
  103260226: transcription factor Sp1 [K04684]
  RPS6KB2 (103251539): ribosomal protein S6 kinase beta-2 [K04688; EC 2.7.11.1]
  RPS6KB1 (103273417): ribosomal protein S6 kinase beta-1 isoform X1 [K04688; EC 2.7.11.1]
  ERBB2 (103251030): receptor tyrosine-protein kinase erbB-2 [K05083; EC 2.7.10.1]
  IGF1R (103257652): insulin-like growth factor 1 receptor [K05087; EC 2.7.10.1]
  IGF1 (103264539): insulin-like growth factor I isoform X1 [K05459]
  ABCB11 (103275445): bile salt export pump [K05664]
  SRC (103273857): proto-oncogene tyrosine-protein kinase Src [K05704; EC 2.7.10.2]
  PTK2 (103249709): focal adhesion kinase 1 isoform X1 [K05725; EC 2.7.10.2]
  103253341: histone-arginine methyltransferase CARM1-like [K05931; EC 2.1.1.319]
  CARM1 (103259936): histone-arginine methyltransferase CARM1 [K05931; EC 2.1.1.319]
  DLL4 (103250507): delta [K06051]
  DLL3 (103262344): delta [K06051]
  DLL1 (103272640): delta [K06051]
  JAG1 (103261980): protein jagged-1 [K06052]
  SHC1 (103249998): SHC-transforming protein 1 isoform X1 [K06279]
  RB1 (103259274): retinoblastoma-associated protein [K06618]
  E2F3 (103260979): transcription factor E2F3 [K06620]
  103259932: cyclin-dependent kinase inhibitor 2A [K06621]
  CDKN2C (103253579): cyclin-dependent kinase inhibitor 2C [K06622]
  CDKN1B (103264812): LOW QUALITY PROTEIN: cyclin-dependent kinase inhibitor 1B [K06624]
  CDKN1A (103266974): cyclin-dependent kinase inhibitor 1 [K06625]
  103250373: E3 ubiquitin-protein ligase Mdm2-like [K06643; EC 2.3.2.27]
  MTOR (103272291): serine/threonine-protein kinase mTOR [K07203; EC 2.7.11.1]
  KRAS (103263630): GTPase KRas isoform X2 [K07827]
  NRAS (103259236): GTPase NRas [K07828]
  ADCY2 (103252919): adenylate cyclase type 2 [K08042; EC 4.6.1.1]
  ADCY3 (103262642): adenylate cyclase type 3 [K08043; EC 4.6.1.1]
  ADCY4 (103272228): adenylate cyclase type 4 [K08044; EC 4.6.1.1]
  ADCY5 (103254816): adenylate cyclase type 5 [K08045; EC 4.6.1.1]
  ADCY6 (103273462): adenylate cyclase type 6 [K08046; EC 4.6.1.1]
  ADCY7 (103259338): adenylate cyclase type 7 [K08047; EC 4.6.1.1]
  ADCY8 (103267869): adenylate cyclase type 8 [K08048; EC 4.6.1.1]
  ADCY9 (103273680): adenylate cyclase type 9 [K08049; EC 4.6.1.1]
  HBEGF (103258463): proheparin-binding EGF-like growth factor [K08523]
  ESR1 (103267361): estrogen receptor isoform X1 [K08550]
  ESR2 (103265664): estrogen receptor beta isoform X1 [K08551]
  ARAF (103270865): serine/threonine-protein kinase A-Raf isoform X1 [K08845; EC 2.7.11.1]
  E2F2 (103264171): transcription factor E2F2 [K09389]
  NCOA3 (103258627): nuclear receptor coactivator 3 isoform X2 [K11256; EC 2.3.1.48]
  MED1 (103262927): mediator of RNA polymerase II transcription subunit 1 isoform X1 [K15144]
  SHC3 (103257751): SHC-transforming protein 3 [K17448]
  SHC4 (103272388): SHC-transforming protein 4 [K17449]
  E2F1 (103253965): transcription factor E2F1 [K17454]
  CYP2D68 (103264338): cytochrome P450 2D17-like isoform X1 [K17712; EC 1.14.14.1]
  CYP2D70 (103264339): cytochrome P450 2D17-like [K17712; EC 1.14.14.1]
  CYP2D71 (103264340): cytochrome P450 2D17-like isoform X1 [K17712; EC 1.14.14.1]
  CYP2D73 (103264341): cytochrome P450 2D6-like [K17712; EC 1.14.14.1]
  CYP2D75 (103264342): cytochrome P450 2D17-like isoform X1 [K17712; EC 1.14.14.1]
  CYP2D77 (103264346): cytochrome P450 2D17-like [K17712; EC 1.14.14.1]
  CYP2D78 (103264347): cytochrome P450 2D17-like [K17712; EC 1.14.14.1]
  BIK (103265801): Bcl-2-interacting killer [K18452]
  NOTCH2 (103249203): neurogenic locus notch homolog protein 2 [K20994]
  NOTCH3 (103260800): neurogenic locus notch homolog protein 3 [K20995]
  NOTCH4 (103271316): neurogenic locus notch homolog protein 4 [K20996]
  JAG2 (103257736): jagged-2 [K21635]

The pathway described above: Endocrine resistance - Carlito syrichta (Philippine tarsier)
KEGG pathway csyr01522
Class: Human Diseases > Drug resistance: antineoplastic
